L-threonine biosynthesis in Paucilactobacillus suebicus DSM 5007 = KCTC 3549

Class: Amino-acid biosynthesis. Proteins placed by automatic annotation (unreviewed entries).

Sub-pathway: L-threonine from L-aspartate
Step 1 of 5: aspartate kinase (EC 2.7.2.4). Genes: FD16_GL000041 (A0A0R1W7F2)
  L-aspartate + ATP = 4-phospho-L-aspartate + ADP [RHEA:23776]
Step 2 of 5: aspartate-semialdehyde dehydrogenase (EC 1.2.1.11). Genes: asd (FD16_GL001675, A0A0R1W625)
  L-aspartate 4-semialdehyde + phosphate + NADP(+) = 4-phospho-L-aspartate + NADPH + H(+) [RHEA:24284]
Step 3 of 5: homoserine dehydrogenase (EC 1.1.1.3). Genes: FD16_GL001707 (A0A0R1W5X2)
  L-homoserine + NADP(+) = L-aspartate 4-semialdehyde + NADPH + H(+) [RHEA:15761]
Step 4 of 5: homoserine kinase (EC 2.7.1.39). Genes: thrB (FD16_GL001706, A0A0R1WBY4)
  L-homoserine + ATP = O-phospho-L-homoserine + ADP + H(+) [RHEA:13985]
